Pinene, camphor and geraniol degradation - Candidatus Planktophila lacus
KEGG pathway plan00907
Organism: Candidatus Planktophila lacus (Prokaryotes > Bacteria > Actinomycetota > Planktophila)
Projected from a reference pathway through KEGG orthologs, so not all of it need apply to this organism.
Class: Metabolism > Metabolism of terpenoids and polyketides

## Reactions
7-Methyl-3-oxo-6-octenoyl-CoA => 5-Methylhex-4-enoyl-CoA. 7-Methyl-3-oxo-6-octenoyl-CoA + CoA <=> 5-Methylhex-4-enoyl-CoA + Acetyl-CoA (R08091, EC 2.3.1.16). Catalysed by acetyl-CoA acyltransferase: A1s21148_04285.
5-Methyl-3-oxo-4-hexenoyl-CoA => 3-Methylcrotonyl-CoA. 5-Methyl-3-oxo-4-hexenoyl-CoA + CoA <=> 3-Methylcrotonyl-CoA + Acetyl-CoA (R08095, EC 2.3.1.16). Catalysed by acetyl-CoA acyltransferase: A1s21148_04285.
Links (R)-(+)-Citronellal and Citronellate. (R)-(+)-Citronellal + NAD+ + H2O <=> Citronellate + NADH + H+ (R08087, EC 1.2.1.-). Catalysed by citronellol/citronellal dehydrogenase: A1s21148_04190.
Links (S)-(-)-Citronellal and Citronellate. (S)-(-)-Citronellal + NAD+ + H2O <=> Citronellate + NADH + H+ (R08096, EC 1.2.1.-). Catalysed by citronellol/citronellal dehydrogenase: A1s21148_04190.
Links beta-Citronellol and (R)-(+)-Citronellal. beta-Citronellol + NAD+ <=> (R)-(+)-Citronellal + NADH + H+ (R10125, EC 1.1.1.-). Catalysed by citronellol/citronellal dehydrogenase: A1s21148_04190.
Links (-)-Citronellol and (S)-(-)-Citronellal. (-)-Citronellol + NAD+ <=> (S)-(-)-Citronellal + NADH + H+ (R10126, EC 1.1.1.-). Catalysed by citronellol/citronellal dehydrogenase: A1s21148_04190.
